Pathway: Lysosome - Rhizophagus irregularis
KEGG pathway rie04142
Organism: Rhizophagus irregularis (Eukaryotes > Fungi > Fungi incertae sedis > Mucoromycota)
Projected from a reference pathway through KEGG orthologs, so not all of it need apply to this organism.
Class: Cellular Processes > Transport and catabolism

[Genes]
  OCT59_025944: uncharacterized protein [K01379; EC 3.4.23.5]
  OCT59_013130: uncharacterized protein [K02145; EC 7.1.2.2]
  OCT59_020555: uncharacterized protein [K02150]
  OCT59_017504: H(+)-transporting V0 sector ATPase subunit c'' [K03661]
  OCT59_014617: uncharacterized protein [K04646]
  OCT59_027785: uncharacterized protein [K07203; EC 2.7.11.1]
  OCT59_012226: uncharacterized protein [K08515]
  OCT59_003897: uncharacterized protein [K11137]
  OCT59_000701: Putative clathrin-associated protein complex [K11826]
  OCT59_029944: AP-2 complex subunit sigma [K11827]
  OCT59_017578: uncharacterized protein [K12386]
  OCT59_009205: uncharacterized protein [K12403]
  OCT59_025017: uncharacterized protein [K14209]
  OCT59_017961: uncharacterized protein [K14379; EC 3.1.3.2]
  OCT59_005141: uncharacterized protein [K16750]
  OCT59_010892: Vacuolar protein sorting-associated protein 26 [K18466]
  OCT59_026359: uncharacterized protein [K19363]
  OCT59_020747: uncharacterized protein [K19525]
  OCT59_021748: uncharacterized protein [K20181]
  OCT59_025047: uncharacterized protein [K20183]
  OCT59_020387: uncharacterized protein [K20403]
  OCT59_019386: uncharacterized protein [K20456]
  OCT59_010953: uncharacterized protein [K20818]
  OCT59_011017: uncharacterized protein [K24155]
  OCT59_011018: uncharacterized protein [K24155]
